Organism: Paenibacillus endophyticus. Proteins placed by automatic annotation (unreviewed entries).

Sub-pathway: ppGpp from GTP
Step 1 of 2: GTP diphosphokinase (EC 2.7.6.5). Genes: FHS16_000250 (A0A7W5G8F9)
  GTP + ATP = guanosine 3'-diphosphate 5'-triphosphate + AMP [RHEA:22088]

Not placed at a step:
Other members. Genes: FHS16_001424 (A0A7W5C555), FHS16_001137 (A0A7W5C5J6), FHS16_001224 (A0A7W5G910)

Pathway: ppGpp biosynthesis (purine metabolism) in Paenibacillus endophyticus.
